Glycerophospholipid metabolism in Erythrobacter longus DSM 6997
Subsystem of EMBL GEMs Erythrobacter longus DSM 6997, a genome-scale metabolic model of Erythrobacter longus DSM 6997. It holds 102 reactions and 19 genes.
The model file names no subsystems; reactions are grouped by the subsystem or pathway that their identifiers have in BiGG, VMH, KEGG or MetaCyc, so a group may be only a fragment of its pathway.

1. 2-acyl-glycerophospho-ethanolamine acyltransferase (n-C12:0) (2AGPEAT120)
   2-Acyl-sn-glycero-3-phosphoethanolamine (n-C12:0) + ATP + Dodecanoate (n-C12:0) -> AMP + Phosphatidylethanolamine (didodecanoyl, n-C12:0) + Diphosphate  (cytosol)
   Genes: WP_034957375.1

2. 2-acyl-glycerophospho-ethanolamine acyltransferase (n-C14:0) (2AGPEAT140)
   2-Acyl-sn-glycero-3-phosphoethanolamine (n-C14:0) + ATP + Tetradecanoate (n-C14:0) -> AMP + Phosphatidylethanolamine (ditetradecanoyl, n-C14:0) + Diphosphate  (cytosol)
   Genes: WP_034957375.1

3. 2-acyl-glycerophospho-ethanolamine acyltransferase (n-C14:1) (2AGPEAT141)
   2-Acyl-sn-glycero-3-phosphoethanolamine (n-C14:1) + ATP + Tetradecenoate (n-C14:1) -> AMP + Phosphatidylethanolamine (ditetradec-7-enoyl, n-C14:1) + Diphosphate  (cytosol)
   Genes: WP_034957375.1

4. 2-acyl-glycerophospho-ethanolamine acyltransferase (n-C18:1) (2AGPEAT181)
   2-Acyl-sn-glycero-3-phosphoethanolamine (n-C18:1) + ATP + Octadecenoate (n-C18:1) -> AMP + Phosphatidylethanolamine (dioctadec-11-enoyl, n-C18:1) + Diphosphate  (cytosol)
   Genes: WP_034957375.1

5. Acyl-(acyl carrier protein):phosphate acyltransferase (C12:0) (ACPPAT120)
   Dodecanoyl-ACP (n-C12:0ACP) + H+ + Phosphate -> Acyl carrier protein + Dodecanoly-phosphate (n-C12:0)  (cytosol)
   Genes: WP_034958278.1 or (WP_034958278.1 and WP_034959886.1)

6. Acyl-phosphate:glycerol-3-phosphate acyltransferase (C12:0) (APG3PAT120)
   Dodecanoly-phosphate (n-C12:0) + Glycerol 3-phosphate -> 1-dodecanoyl-sn-glycerol 3-phosphate + H+ + Phosphate  (cytosol)
   Genes: WP_081853155.1

7. 1-tetradecanoyl-sn-glycerol 3-phosphate O-acyltransferase (n-C12:0) (AGPAT120), EC 2.3.1.51
   1-dodecanoyl-sn-glycerol 3-phosphate + Dodecanoyl-ACP (n-C12:0ACP) -> Acyl carrier protein + 1,2-didodecanoyl-sn-glycerol 3-phosphate  (cytosol)
   Genes: WP_034961100.1 or WP_034961488.1

8. CDP-diacylglycerol synthetase (n-C12:0) (DASYN120), EC 2.7.7.41
   CTP + H+ + 1,2-didodecanoyl-sn-glycerol 3-phosphate -> CDP-1,2-didodecanoylglycerol + Diphosphate  (cytosol)
   Genes: WP_051698821.1 or WP_051699297.1

9. Phosphatidylglycerol synthase (n-C12:0) (PGSA120), EC 2.7.8.5
   CDP-1,2-didodecanoylglycerol + Glycerol 3-phosphate -> CMP + H+ + Phosphatidylglycerophosphate (didodecanoyl, n-C12:0)  (cytosol)
   Genes: WP_034957376.1

10. Phosphatidylglycerol phosphate phosphatase (n-C14:0) (PGPP120), EC 3.1.3.27
   H2O + Phosphatidylglycerophosphate (didodecanoyl, n-C12:0) -> Phosphatidylglycerol (didodecanoyl, n-C12:0) + Phosphate  (cytosol)

11. Acyl-(acyl carrier protein):phosphate acyltransferase (C14:0) (ACPPAT140)
   H+ + Myristoyl-ACP (n-C14:0ACP) + Phosphate -> Acyl carrier protein + Tetradecanoyl-phosphate (n-C14:0)  (cytosol)
   Genes: WP_034958278.1 or (WP_034958278.1 and WP_034959886.1)

12. Acyl-phosphate:glycerol-3-phosphate acyltransferase (C14:0) (APG3PAT140)
   Glycerol 3-phosphate + Tetradecanoyl-phosphate (n-C14:0) -> 1-tetradecanoyl-sn-glycerol 3-phosphate + H+ + Phosphate  (cytosol)
   Genes: WP_081853155.1

13. 1-tetradecanoyl-sn-glycerol 3-phosphate O-acyltransferase (n-C14:0) (AGPAT140), EC 2.3.1.51
   1-tetradecanoyl-sn-glycerol 3-phosphate + Myristoyl-ACP (n-C14:0ACP) -> Acyl carrier protein + 1,2-ditetradecanoyl-sn-glycerol 3-phosphate  (cytosol)
   Genes: WP_034961100.1 or WP_034961488.1

14. CDP-diacylglycerol synthetase (n-C14:0) (DASYN140), EC 2.7.7.41
   CTP + H+ + 1,2-ditetradecanoyl-sn-glycerol 3-phosphate -> CDP-1,2-ditetradecanoylglycerol + Diphosphate  (cytosol)
   Genes: WP_051698821.1 or WP_051699297.1

15. Phosphatidylglycerol synthase (n-C14:0) (PGSA140)
   CDP-1,2-ditetradecanoylglycerol + Glycerol 3-phosphate -> CMP + H+ + Phosphatidylglycerophosphate (ditetradecanoyl, n-C14:0)  (cytosol)
   Genes: WP_034957376.1

16. Phosphatidylglycerol phosphate phosphatase (n-C14:0) (PGPP140)
   H2O + Phosphatidylglycerophosphate (ditetradecanoyl, n-C14:0) -> Phosphatidylglycerol (ditetradecanoyl, n-C14:0) + Phosphate  (cytosol)

17. Acyl-(acyl carrier protein):phosphate acyltransferase (C14:1) (ACPPAT141)
   H+ + Phosphate + Cis-tetradec-7-enoyl-[acyl-carrier protein] (n-C14:1) -> Acyl carrier protein + Tetradecanoyl-phosphate (n-C14:1)  (cytosol)
   Genes: WP_034958278.1 or (WP_034958278.1 and WP_034959886.1)

18. Acyl-phosphate:glycerol-3-phosphate acyltransferase (C14:1) (APG3PAT141)
   Glycerol 3-phosphate + Tetradecanoyl-phosphate (n-C14:1) -> 1-tetradec-7-enoyl-sn-glycerol 3-phosphate + H+ + Phosphate  (cytosol)
   Genes: WP_081853155.1

19. 1-tetradec-7-enoyl-sn-glycerol 3-phosphate O-acyltransferase (n-C14:1) (AGPAT141), EC 2.3.1.51
   1-tetradec-7-enoyl-sn-glycerol 3-phosphate + Cis-tetradec-7-enoyl-[acyl-carrier protein] (n-C14:1) -> Acyl carrier protein + 1,2-ditetradec-7-enoyl-sn-glycerol 3-phosphate  (cytosol)
   Genes: WP_034961100.1

20. CDP-diacylglycerol synthetase (n-C14:1) (DASYN141), EC 2.7.7.41
   CTP + H+ + 1,2-ditetradec-7-enoyl-sn-glycerol 3-phosphate -> CDP-1,2-ditetradec-7-enoylglycerol + Diphosphate  (cytosol)
   Genes: WP_051698821.1 or WP_051699297.1

21. Phosphatidylglycerol synthase (n-C14:1) (PGSA141)
   CDP-1,2-ditetradec-7-enoylglycerol + Glycerol 3-phosphate -> CMP + H+ + Phosphatidylglycerophosphate (ditetradec-7-enoyl, n-C14:1)  (cytosol)
   Genes: WP_034957376.1

22. Phosphatidylglycerol phosphate phosphatase (n-C14:1) (PGPP141)
   H2O + Phosphatidylglycerophosphate (ditetradec-7-enoyl, n-C14:1) -> Phosphatidylglycerol (ditetradec-7-enoyl, n-C14:1) + Phosphate  (cytosol)

23. Acyl-(acyl carrier protein):phosphate acyltransferase (C16:0) (ACPPAT160)
   H+ + Palmitoyl-ACP (n-C16:0ACP) + Phosphate -> Acyl carrier protein + Hexadecanoyl-phosphate (n-C16:0)  (cytosol)
   Genes: WP_034958278.1 or (WP_034958278.1 and WP_034959886.1)

24. Acyl-phosphate:glycerol-3-phosphate acyltransferase (C16:0) (APG3PAT160)
   Glycerol 3-phosphate + Hexadecanoyl-phosphate (n-C16:0) -> 1-hexadecanoyl-sn-glycerol 3-phosphate + H+ + Phosphate  (cytosol)
   Genes: WP_081853155.1

25. 1-hexadecanoyl-sn-glycerol 3-phosphate O-acyltransferase (n-C16:0) (AGPAT160), EC 2.3.1.51
   1-hexadecanoyl-sn-glycerol 3-phosphate + Palmitoyl-ACP (n-C16:0ACP) -> Acyl carrier protein + 1,2-dihexadecanoyl-sn-glycerol 3-phosphate  (cytosol)
   Genes: WP_034961100.1 or WP_034961488.1

26. CDP-diacylglycerol synthetase (n-C16:0) (DASYN160), EC 2.7.7.41
   CTP + H+ + 1,2-dihexadecanoyl-sn-glycerol 3-phosphate -> CDP-1,2-dihexadecanoylglycerol + Diphosphate  (cytosol)
   Genes: WP_051698821.1 or WP_051699297.1

27. Phosphatidylglycerol synthase (n-C16:0) (PGSA160), EC 2.7.8.5
   CDP-1,2-dihexadecanoylglycerol + Glycerol 3-phosphate -> CMP + H+ + Phosphatidylglycerophosphate (dihexadecanoyl, n-C16:0)  (cytosol)
   Genes: WP_034957376.1

28. Phosphatidylglycerol phosphate phosphatase (n-C16:0) (PGPP160), EC 3.1.3.27
   H2O + Phosphatidylglycerophosphate (dihexadecanoyl, n-C16:0) -> Phosphatidylglycerol (dihexadecanoyl, n-C16:0) + Phosphate  (cytosol)

29. Phosphatidylserine syntase (n-C16:0) (PSSA160), EC 2.7.8.8
   CDP-1,2-dihexadecanoylglycerol + L-Serine -> CMP + H+ + Phosphatidylserine (dihexadecanoyl, n-C16:0)  (cytosol)
   Genes: WP_034957331.1

30. Phosphatidylserine decarboxylase (n-C16:0) (PSD160), EC 4.1.1.65
   H+ + Phosphatidylserine (dihexadecanoyl, n-C16:0) -> CO2 + Phosphatidylethanolamine (dihexadecanoyl, n-C16:0)  (cytosol)
   Genes: WP_034957328.1 or WP_034961251.1

31. Acyl-(acyl carrier protein):phosphate acyltransferase (C16:1) (ACPPAT161)
   H+ + Cis-hexadec-9-enoyl-[acyl-carrier protein] (n-C16:1) + Phosphate -> Acyl carrier protein + Hexadecanoyl-phosphate (n-C16:1)  (cytosol)
   Genes: WP_034958278.1 or (WP_034958278.1 and WP_034959886.1)

32. Acyl-phosphate:glycerol-3-phosphate acyltransferase (C16:1) (APG3PAT161)
   Glycerol 3-phosphate + Hexadecanoyl-phosphate (n-C16:1) -> 1-hexadec-9-enoyl-sn-glycerol 3-phosphate + H+ + Phosphate  (cytosol)
   Genes: WP_081853155.1

33. 1-hexadec-7-enoyl-sn-glycerol 3-phosphate O-acyltransferase (n-C16:1) (AGPAT161), EC 2.3.1.51
   1-hexadec-9-enoyl-sn-glycerol 3-phosphate + Cis-hexadec-9-enoyl-[acyl-carrier protein] (n-C16:1) -> Acyl carrier protein + 1,2-dihexadec-9-enoyl-sn-glycerol 3-phosphate  (cytosol)
   Genes: WP_034961100.1 or WP_034961488.1

34. CDP-diacylglycerol synthetase (n-C16:1) (DASYN161), EC 2.7.7.41
   CTP + H+ + 1,2-dihexadec-9-enoyl-sn-glycerol 3-phosphate -> CDP-1,2-dihexadec-9-enoylglycerol + Diphosphate  (cytosol)
   Genes: WP_051698821.1 or WP_051699297.1

35. Phosphatidylglycerol synthase (n-C16:1) (PGSA161), EC 2.7.8.5
   CDP-1,2-dihexadec-9-enoylglycerol + Glycerol 3-phosphate -> CMP + H+ + Phosphatidylglycerophosphate (dihexadec-9-enoyl, n-C16:1)  (cytosol)
   Genes: WP_034957376.1

36. Acyl-(acyl carrier protein):phosphate acyltransferase (C18:0) (ACPPAT180)
   H+ + Octadecanoyl-ACP (n-C18:0ACP) + Phosphate -> Acyl carrier protein + Octadecanoyl-phosphate (n-C18:0)  (cytosol)
   Genes: WP_034958278.1 or (WP_034958278.1 and WP_034959886.1)

37. Acyl-phosphate:glycerol-3-phosphate acyltransferase (C18:0) (APG3PAT180)
   Glycerol 3-phosphate + Octadecanoyl-phosphate (n-C18:0) -> 1-octadecanoyl-sn-glycerol 3-phosphate + H+ + Phosphate  (cytosol)
   Genes: WP_081853155.1

38. 1-octadecanoyl-sn-glycerol 3-phosphate O-acyltransferase (n-C18:0) (AGPAT180), EC 2.3.1.51
   1-octadecanoyl-sn-glycerol 3-phosphate + Octadecanoyl-ACP (n-C18:0ACP) -> Acyl carrier protein + 1,2-dioctadecanoyl-sn-glycerol 3-phosphate  (cytosol)
   Genes: WP_034961100.1 or WP_034961488.1

39. CDP-diacylglycerol synthetase (n-C18:0) (DASYN180), EC 2.7.7.41
   CTP + H+ + 1,2-dioctadecanoyl-sn-glycerol 3-phosphate -> CDP-1,2-dioctadecanoylglycerol + Diphosphate  (cytosol)
   Genes: WP_051698821.1 or WP_051699297.1

40. Phosphatidylglycerol synthase (n-C18:0) (PGSA180), EC 2.7.8.5
   CDP-1,2-dioctadecanoylglycerol + Glycerol 3-phosphate -> CMP + H+ + Phosphatidylglycerophosphate (dioctadecanoyl, n-C18:0)  (cytosol)
   Genes: WP_034957376.1

41. Phosphatidylglycerol phosphate phosphatase (n-C18:0) (PGPP180), EC 3.1.3.27
   H2O + Phosphatidylglycerophosphate (dioctadecanoyl, n-C18:0) -> Phosphatidylglycerol (dioctadecanoyl, n-C18:0) + Phosphate  (cytosol)

42. Phosphatidylserine syntase (n-C18:0) (PSSA180), EC 2.7.8.8
   CDP-1,2-dioctadecanoylglycerol + L-Serine -> CMP + H+ + Phosphatidylserine (dioctadecanoyl, n-C18:0)  (cytosol)
   Genes: WP_034957331.1

43. Phosphatidylserine decarboxylase (n-C18:0) (PSD180), EC 4.1.1.65
   H+ + Phosphatidylserine (dioctadecanoyl, n-C18:0) -> CO2 + Phosphatidylethanolamine (dioctadecanoyl, n-C18:0)  (cytosol)
   Genes: WP_034957328.1 or WP_034961251.1

44. Acyl-(acyl carrier protein):phosphate acyltransferase (C18:1) (ACPPAT181)
   H+ + Cis-octadec-11-enoyl-[acyl-carrier protein] (n-C18:1) + Phosphate -> Acyl carrier protein + Octadecanoyl-phosphate (n-C18:1)  (cytosol)
   Genes: WP_034958278.1 or (WP_034958278.1 and WP_034959886.1)

45. Acyl-phosphate:glycerol-3-phosphate acyltransferase (C18:1) (APG3PAT181)
   Glycerol 3-phosphate + Octadecanoyl-phosphate (n-C18:1) -> 1-octadec-11-enoyl-sn-glycerol 3-phosphate + H+ + Phosphate  (cytosol)
   Genes: WP_081853155.1

46. 1-octadec-7-enoyl-sn-glycerol 3-phosphate O-acyltransferase (n-C18:1) (AGPAT181), EC 2.3.1.51
   1-octadec-11-enoyl-sn-glycerol 3-phosphate + Cis-octadec-11-enoyl-[acyl-carrier protein] (n-C18:1) -> Acyl carrier protein + 1,2-dioctadec-11-enoyl-sn-glycerol 3-phosphate  (cytosol)
   Genes: WP_034961100.1 or WP_034961488.1

47. CDP-diacylglycerol synthetase (n-C18:1) (DASYN181), EC 2.7.7.41
   CTP + H+ + 1,2-dioctadec-11-enoyl-sn-glycerol 3-phosphate -> CDP-1,2-dioctadec-11-enoylglycerol + Diphosphate  (cytosol)
   Genes: WP_051698821.1 or WP_051699297.1

48. Phosphatidylglycerol synthase (n-C18:1) (PGSA181), EC 2.7.8.5
   CDP-1,2-dioctadec-11-enoylglycerol + Glycerol 3-phosphate -> CMP + H+ + Phosphatidylglycerophosphate (dioctadec-11-enoyl, n-C18:1)  (cytosol)
   Genes: WP_034957376.1

49. Phosphatidylglycerol phosphate phosphatase (n-C18:1) (PGPP181), EC 3.1.3.27
   H2O + Phosphatidylglycerophosphate (dioctadec-11-enoyl, n-C18:1) -> Phosphatidylglycerol (dioctadec-11-enoyl, n-C18:1) + Phosphate  (cytosol)

50. Lysophospholipase L2 (2-acylglycerophosphoethanolamine, n-C16:0) (LPLIPAL2E160), EC 3.1.1.5
   2-Acyl-sn-glycero-3-phosphoethanolamine (n-C16:0) + H2O -> Sn-Glycero-3-phosphoethanolamine + H+ + Hexadecanoate (n-C16:0)  (cytosol)
   Genes: WP_051699096.1

51. Glycerophosphodiester phosphodiesterase (Glycerophosphoethanolamine) (GPDDA2), EC 3.1.4.46
   Sn-Glycero-3-phosphoethanolamine + H2O -> Ethanolamine + Glycerol 3-phosphate + H+  (cytosol)
   Genes: WP_034960357.1 or WP_034962349.1 or WP_081853186.1

52. Glycerol-3-phosphate dehydrogenase (NAD) (G3PD1), EC 1.1.1.94
   Glycerol 3-phosphate + NAD+ <-> Dihydroxyacetone phosphate + H+ + NADH  (cytosol)
   Genes: WP_034958395.1

53. Glycerol-3-phosphate dehydrogenase (NADP) (G3PD2_1), EC 1.1.1.94
   Dihydroxyacetone phosphate + H+ + NADPH -> Glycerol 3-phosphate + NADP+  (cytosol)
   Genes: WP_034958395.1

54. 2-acyl-glycerophospho-ethanolamine acyltransferase (n-C16:0) (2AGPEAT160), EC 2.3.1.40
   2-Acyl-sn-glycero-3-phosphoethanolamine (n-C16:0) + ATP + Hexadecanoate (n-C16:0) -> AMP + Phosphatidylethanolamine (dihexadecanoyl, n-C16:0) + Diphosphate  (cytosol)
   Genes: WP_034957375.1

55. Lysophospholipase L2 (2-acylglycerophosphoethanolamine, n-C18:0) (LPLIPAL2E180), EC 3.1.1.5
   2-Acyl-sn-glycero-3-phosphoethanolamine (n-C18:0) + H2O -> Sn-Glycero-3-phosphoethanolamine + H+ + Octadecanoate (n-C18:0)  (cytosol)
   Genes: WP_051699096.1

56. Lysophospholipase L2 (2-acylglycerophosphoglycerol, n-C16:1) (LPLIPAL2G161)
   2-Acyl-sn-glycero-3-phosphoglycerol (n-C16:1) + H2O -> Glycerophosphoglycerol + H+ + Hexadecenoate (n-C16:1)  (cytosol)
   Genes: WP_051699096.1

57. Glycerophosphodiester phosphodiesterase (Glycerophosphoglycerol) (GPDDA4), EC 3.1.4.46
   Glycerophosphoglycerol + H2O -> Glycerol + Glycerol 3-phosphate + H+  (cytosol)
   Genes: WP_034962349.1 or WP_081853186.1

58. 2-acyl-glycerophospho-ethanolamine acyltransferase (n-C16:1) (2AGPEAT161)
   2-Acyl-sn-glycero-3-phosphoethanolamine (n-C16:1) + ATP + Hexadecenoate (n-C16:1) -> AMP + Phosphatidylethanolamine (dihexadec-9enoyl, n-C16:1) + Diphosphate  (cytosol)
   Genes: WP_034957375.1

59. 2-acyl-glycerophospho-glycerol acyltransferase (n-C16:1) (2AGPGAT161)
   2-Acyl-sn-glycero-3-phosphoglycerol (n-C16:1) + ATP + Hexadecenoate (n-C16:1) -> AMP + Phosphatidylglycerol (dihexadec-9-enoyl, n-C16:1) + Diphosphate  (cytosol)
   Genes: WP_034957375.1

60. Phosphatidylglycerol phosphate phosphatase (periplasm, n-C14:0) (PGPP120pp), EC 3.1.3.27
   H2O + Phosphatidylglycerophosphate (didodecanoyl, n-C12:0) -> Phosphatidylglycerol (didodecanoyl, n-C12:0) + Phosphate  (periplasm)

61. Cardiolipin synthase (periplasmic, n-C12:0) (CLPNS120pp)
   2 Phosphatidylglycerol (didodecanoyl, n-C12:0) <-> Cardiolipin (tetradodecanoyl, n-C12:0) + Glycerol  (periplasm)
   Genes: WP_051698976.1

62. Cardiolipin hydrolase (periplasm, n-C12:0) (CLPNH120pp)
   Cardiolipin (tetradodecanoyl, n-C12:0) + H2O -> H+ + 1,2-didodecanoyl-sn-glycerol 3-phosphate + Phosphatidylglycerol (didodecanoyl, n-C12:0)  (periplasm)

63. Phospholipase A2 (phosphatidate, n-C12:0) (periplasm) (PLIPA2A120pp), EC 3.1.1.4
   H2O + 1,2-didodecanoyl-sn-glycerol 3-phosphate -> 1-dodecanoyl-sn-glycerol 3-phosphate + Dodecanoate (n-C12:0) + H+  (periplasm)

64. Lysophospholipase L1 (2-acylglycerophosphotidate, n-C12:0) (periplasm) (LPLIPAL1A120pp), EC 3.1.1.5
   1-dodecanoyl-sn-glycerol 3-phosphate + H2O -> Dodecanoate (n-C12:0) + Glycerol 3-phosphate + H+  (periplasm)
   Genes: WP_051698930.1

65. Cardiolipin synthase (periplasmic, n-C14:0) (CLPNS140pp)
   2 Phosphatidylglycerol (ditetradecanoyl, n-C14:0) <-> Cardiolipin (tetratetradecanoyl, n-C14:0) + Glycerol  (periplasm)
   Genes: WP_051698976.1

66. Cardiolipin hydrolase (periplasm, n-C14:0) (CLPNH140pp)
   Cardiolipin (tetratetradecanoyl, n-C14:0) + H2O -> H+ + 1,2-ditetradecanoyl-sn-glycerol 3-phosphate + Phosphatidylglycerol (ditetradecanoyl, n-C14:0)  (periplasm)

67. Phospholipase A2 (phosphatidate, n-C14:0) (periplasm) (PLIPA2A140pp), EC 3.1.1.4
   H2O + 1,2-ditetradecanoyl-sn-glycerol 3-phosphate -> 1-tetradecanoyl-sn-glycerol 3-phosphate + H+ + Tetradecanoate (n-C14:0)  (periplasm)

68. Lysophospholipase L1 (2-acylglycerophosphotidate, n-C14:0) (periplasm) (LPLIPAL1A140pp), EC 3.1.1.5
   1-tetradecanoyl-sn-glycerol 3-phosphate + H2O -> Glycerol 3-phosphate + H+ + Tetradecanoate (n-C14:0)  (periplasm)
   Genes: WP_051698930.1

69. Cardiolipin synthase (periplasmic, n-C14:1) (CLPNS141pp)
   2 Phosphatidylglycerol (ditetradec-7-enoyl, n-C14:1) <-> Cardiolipin (tetratetradec-7-enoyl, n-C14:1) + Glycerol  (periplasm)
   Genes: WP_051698976.1

70. Cardiolipin hydrolase (periplasm, n-C14:1) (CLPNH141pp)
   Cardiolipin (tetratetradec-7-enoyl, n-C14:1) + H2O -> H+ + 1,2-ditetradec-7-enoyl-sn-glycerol 3-phosphate + Phosphatidylglycerol (ditetradec-7-enoyl, n-C14:1)  (periplasm)

71. Phospholipase A2 (phosphatidate, n-C14:1) (periplasm) (PLIPA2A141pp), EC 3.1.1.4
   H2O + 1,2-ditetradec-7-enoyl-sn-glycerol 3-phosphate -> 1-tetradec-7-enoyl-sn-glycerol 3-phosphate + H+ + Tetradecenoate (n-C14:1)  (periplasm)

72. Lysophospholipase L1 (2-acylglycerophosphotidate, n-C14:1) (periplasm) (LPLIPAL1A141pp), EC 3.1.1.5
   1-tetradec-7-enoyl-sn-glycerol 3-phosphate + H2O -> Glycerol 3-phosphate + H+ + Tetradecenoate (n-C14:1)  (periplasm)
   Genes: WP_051698930.1

73. Cardiolipin synthase (periplasmic, n-C16:0) (CLPNS160pp)
   2 Phosphatidylglycerol (dihexadecanoyl, n-C16:0) <-> Cardiolipin (tetrahexadecanoyl, n-C16:0) + Glycerol  (periplasm)
   Genes: WP_051698976.1

74. Cardiolipin hydrolase (periplasm, n-C16:0) (CLPNH160pp)
   Cardiolipin (tetrahexadecanoyl, n-C16:0) + H2O -> H+ + 1,2-dihexadecanoyl-sn-glycerol 3-phosphate + Phosphatidylglycerol (dihexadecanoyl, n-C16:0)  (periplasm)

75. Phospholipase A2 (phosphatidate, n-C16:0) (periplasm) (PLIPA2A160pp), EC 3.1.1.4
   H2O + 1,2-dihexadecanoyl-sn-glycerol 3-phosphate -> 1-hexadecanoyl-sn-glycerol 3-phosphate + H+ + Hexadecanoate (n-C16:0)  (periplasm)

76. Lysophospholipase L1 (2-acylglycerophosphotidate, n-C16:0) (periplasm) (LPLIPAL1A160pp), EC 3.1.1.5
   1-hexadecanoyl-sn-glycerol 3-phosphate + H2O -> Glycerol 3-phosphate + H+ + Hexadecanoate (n-C16:0)  (periplasm)
   Genes: WP_051698930.1

77. Cardiolipin synthase (periplasmic, n-C16:1) (CLPNS161pp)
   2 Phosphatidylglycerol (dihexadec-9-enoyl, n-C16:1) <-> Cardiolipin (tetrahexadec-9-enoyl, n-C16:1) + Glycerol  (periplasm)
   Genes: WP_051698976.1

78. Cardiolipin hydrolase (periplasm, n-C16:1) (CLPNH161pp)
   Cardiolipin (tetrahexadec-9-enoyl, n-C16:1) + H2O -> H+ + 1,2-dihexadec-9-enoyl-sn-glycerol 3-phosphate + Phosphatidylglycerol (dihexadec-9-enoyl, n-C16:1)  (periplasm)

79. Phospholipase A2 (phosphatidate, n-C16:1) (periplasm) (PLIPA2A161pp)
   H2O + 1,2-dihexadec-9-enoyl-sn-glycerol 3-phosphate -> 1-hexadec-9-enoyl-sn-glycerol 3-phosphate + H+ + Hexadecenoate (n-C16:1)  (periplasm)

80. Lysophospholipase L1 (2-acylglycerophosphotidate, n-C16:1) (periplasm) (LPLIPAL1A161pp)
   1-hexadec-9-enoyl-sn-glycerol 3-phosphate + H2O -> Glycerol 3-phosphate + H+ + Hexadecenoate (n-C16:1)  (periplasm)
   Genes: WP_051698930.1

81. Phospholipase A1 (phosphatidylglycerol, n-C16:1) (periplasm) (PLIPA1G161pp)
   H2O + Phosphatidylglycerol (dihexadec-9-enoyl, n-C16:1) -> 2-Acyl-sn-glycero-3-phosphoglycerol (n-C16:1) + H+ + Hexadecenoate (n-C16:1)  (periplasm)

82. Cardiolipin synthase (periplasmic, n-C18:0) (CLPNS180pp)
   2 Phosphatidylglycerol (dioctadecanoyl, n-C18:0) <-> Cardiolipin (tetraoctadecanoyl, n-C18:0) + Glycerol  (periplasm)
   Genes: WP_051698976.1

83. Cardiolipin hydrolase (periplasm, n-C18:0) (CLPNH180pp)
   Cardiolipin (tetraoctadecanoyl, n-C18:0) + H2O -> H+ + 1,2-dioctadecanoyl-sn-glycerol 3-phosphate + Phosphatidylglycerol (dioctadecanoyl, n-C18:0)  (periplasm)

84. Phospholipase A2 (phosphatidate, n-C18:0) (periplasm) (PLIPA2A180pp), EC 3.1.1.4
   H2O + 1,2-dioctadecanoyl-sn-glycerol 3-phosphate -> 1-octadecanoyl-sn-glycerol 3-phosphate + H+ + Octadecanoate (n-C18:0)  (periplasm)

85. Lysophospholipase L1 (2-acylglycerophosphotidate, n-C18:0) (periplasm) (LPLIPAL1A180pp), EC 3.1.1.5
   1-octadecanoyl-sn-glycerol 3-phosphate + H2O -> Glycerol 3-phosphate + H+ + Octadecanoate (n-C18:0)  (periplasm)
   Genes: WP_051698930.1

86. Cardiolipin synthase (periplasmic, n-C18:1) (CLPNS181pp)
   2 Phosphatidylglycerol (dioctadec-11-enoyl, n-C18:1) <-> Cardiolipin (tetraoctadec-11-enoyl, n-C18:1) + Glycerol  (periplasm)
   Genes: WP_051698976.1

87. Cardiolipin hydrolase (periplasm, n-C18:1) (CLPNH181pp)
   Cardiolipin (tetraoctadec-11-enoyl, n-C18:1) + H2O -> H+ + 1,2-dioctadec-11-enoyl-sn-glycerol 3-phosphate + Phosphatidylglycerol (dioctadec-11-enoyl, n-C18:1)  (periplasm)

88. Phospholipase A2 (phosphatidate, n-C18:1) (periplasm) (PLIPA2A181pp)
   H2O + 1,2-dioctadec-11-enoyl-sn-glycerol 3-phosphate -> 1-octadec-11-enoyl-sn-glycerol 3-phosphate + H+ + Octadecenoate (n-C18:1)  (periplasm)

89. Lysophospholipase L1 (2-acylglycerophosphotidate, n-C18:1) (periplasm) (LPLIPAL1A181pp)
   1-octadec-11-enoyl-sn-glycerol 3-phosphate + H2O -> Glycerol 3-phosphate + H+ + Octadecenoate (n-C18:1)  (periplasm)
   Genes: WP_051698930.1

90. Phosphatidylglycerol phosphate phosphatase (periplasm, n-C14:0) (PGPP140pp)
   H2O + Phosphatidylglycerophosphate (ditetradecanoyl, n-C14:0) -> Phosphatidylglycerol (ditetradecanoyl, n-C14:0) + Phosphate  (periplasm)

91. Phosphatidylglycerol phosphate phosphatase (periplasm, n-C14:1) (PGPP141pp)
   H2O + Phosphatidylglycerophosphate (ditetradec-7-enoyl, n-C14:1) -> Phosphatidylglycerol (ditetradec-7-enoyl, n-C14:1) + Phosphate  (periplasm)

92. Phosphatidylglycerol phosphate phosphatase (periplasm, n-C16:0) (PGPP160pp), EC 3.1.3.27
   H2O + Phosphatidylglycerophosphate (dihexadecanoyl, n-C16:0) -> Phosphatidylglycerol (dihexadecanoyl, n-C16:0) + Phosphate  (periplasm)

93. Phosphatidylglycerol phosphate phosphatase (periplasm, n-C16:1) (PGPP161pp), EC 3.1.3.27
   H2O + Phosphatidylglycerophosphate (dihexadec-9-enoyl, n-C16:1) -> Phosphatidylglycerol (dihexadec-9-enoyl, n-C16:1) + Phosphate  (periplasm)

94. Phosphatidylglycerol phosphate phosphatase (periplasm, n-C18:0) (PGPP180pp), EC 3.1.3.27
   H2O + Phosphatidylglycerophosphate (dioctadecanoyl, n-C18:0) -> Phosphatidylglycerol (dioctadecanoyl, n-C18:0) + Phosphate  (periplasm)

95. Phosphatidylglycerol phosphate phosphatase (periplasm, n-C18:1) (PGPP181pp), EC 3.1.3.27
   H2O + Phosphatidylglycerophosphate (dioctadec-11-enoyl, n-C18:1) -> Phosphatidylglycerol (dioctadec-11-enoyl, n-C18:1) + Phosphate  (periplasm)

96. Phospholipase A1 (phosphatidylethanolamine, n-C12:0) (periplasm) (PLIPA1E120pp)
   H2O + Phosphatidylethanolamine (didodecanoyl, n-C12:0) -> 2-Acyl-sn-glycero-3-phosphoethanolamine (n-C12:0) + Dodecanoate (n-C12:0) + H+  (periplasm)

97. Phospholipase A1 (phosphatidylethanolamine, n-C14:0) (periplasm) (PLIPA1E140pp)
   H2O + Phosphatidylethanolamine (ditetradecanoyl, n-C14:0) -> 2-Acyl-sn-glycero-3-phosphoethanolamine (n-C14:0) + H+ + Tetradecanoate (n-C14:0)  (periplasm)

98. Phospholipase A1 (phosphatidylethanolamine, n-C14:1) (periplasm) (PLIPA1E141pp)
   H2O + Phosphatidylethanolamine (ditetradec-7-enoyl, n-C14:1) -> 2-Acyl-sn-glycero-3-phosphoethanolamine (n-C14:1) + H+ + Tetradecenoate (n-C14:1)  (periplasm)

99. Phospholipase A1 (phosphatidylethanolamine, n-C16:0) (periplasm) (PLIPA1E160pp), EC 3.1.1.32
   H2O + Phosphatidylethanolamine (dihexadecanoyl, n-C16:0) -> 2-Acyl-sn-glycero-3-phosphoethanolamine (n-C16:0) + H+ + Hexadecanoate (n-C16:0)  (periplasm)

100. Phospholipase A1 (phosphatidylethanolamine, n-C16:1) (periplasm) (PLIPA1E161pp)
   H2O + Phosphatidylethanolamine (dihexadec-9enoyl, n-C16:1) -> 2-Acyl-sn-glycero-3-phosphoethanolamine (n-C16:1) + H+ + Hexadecenoate (n-C16:1)  (periplasm)

101. Phospholipase A1 (phosphatidylethanolamine, n-C18:0) (periplasm) (PLIPA1E180pp), EC 3.1.1.32
   H2O + Phosphatidylethanolamine (dioctadecanoyl, n-C18:0) -> 2-Acyl-sn-glycero-3-phosphoethanolamine (n-C18:0) + H+ + Octadecanoate (n-C18:0)  (periplasm)

102. Phospholipase A1 (phosphatidylethanolamine, n-C18:1) (periplasm) (PLIPA1E181pp)
   H2O + Phosphatidylethanolamine (dioctadec-11-enoyl, n-C18:1) -> 2-Acyl-sn-glycero-3-phosphoethanolamine (n-C18:1) + H+ + Octadecenoate (n-C18:1)  (periplasm)

Genes: WP_034957375.1, WP_034958278.1, WP_034959886.1, WP_034961100.1, WP_034961488.1, WP_081853155.1, WP_051698976.1, WP_051698821.1, WP_051699297.1, WP_034958395.1, WP_034960357.1, WP_034962349.1, WP_081853186.1, WP_051698930.1, WP_051699096.1, WP_034957376.1, WP_034957328.1, WP_034961251.1, WP_034957331.1